Pathway: Arginine and proline metabolism - Malassezia restricta
KEGG pathway mrt00330
Organism: Malassezia restricta (Eukaryotes > Fungi > Basidiomycetes > Malasseziomycetes)
The steps and any description are KEGG's general ones. This genome's genes are matched to them by orthology.
Class: Metabolism > Amino acid metabolism

Proline biosynthesis, glutamate => proline (module M00015, complete in this genome)
1. L-Glutamate => L-Glutamyl 5-phosphate. ATP + L-Glutamate <=> ADP + L-Glutamyl 5-phosphate (R00239, EC 2.7.2.11). Catalysed by glutamate 5-kinase: MRET_0267.
2. L-Glutamyl 5-phosphate => L-Glutamate 5-semialdehyde. L-Glutamate 5-semialdehyde + Orthophosphate + NADP+ <=> L-Glutamyl 5-phosphate + NADPH + H+ (R03313, EC 1.2.1.41). Catalysed by glutamate-5-semialdehyde dehydrogenase: MRET_1158.
3. L-Glutamate 5-semialdehyde <=> (S)-1-Pyrroline-5-carboxylate. L-Glutamate 5-semialdehyde <=> (S)-1-Pyrroline-5-carboxylate + H2O (R03314). Non-enzymatic.
4. (S)-1-Pyrroline-5-carboxylate <=> L-Proline. L-Proline + NADP+ <=> (S)-1-Pyrroline-5-carboxylate + NADPH + H+ (R01251, EC 1.5.1.2). Catalysed by pyrroline-5-carboxylate reductase: MRET_3091.

Polyamine biosynthesis, arginine => ornithine => putrescine (module M00134, complete in this genome)
1. L-Arginine => L-Ornithine. L-Arginine + H2O <=> L-Ornithine + Urea (R00551, EC 3.5.3.1). Catalysed by arginase: MRET_4067.
2. L-Ornithine => Putrescine. L-Ornithine <=> Putrescine + CO2 (R00670, EC 4.1.1.17). Catalysed by ornithine decarboxylase: MRET_2260.

Proline metabolism (module M00972, partly present)
1. L-Ornithine <=> L-Glutamate 5-semialdehyde. L-Ornithine + 2-Oxoglutarate <=> L-Glutamate 5-semialdehyde + L-Glutamate (R00667, EC 2.6.1.13). Catalysed by ornithine--oxo-acid transaminase: MRET_3525.
2. L-Glutamate 5-semialdehyde <=> (S)-1-Pyrroline-5-carboxylate. L-Glutamate 5-semialdehyde <=> (S)-1-Pyrroline-5-carboxylate + H2O (R03314). Non-enzymatic.
3. (S)-1-Pyrroline-5-carboxylate <=> L-Proline. L-Proline + NAD+ <=> (S)-1-Pyrroline-5-carboxylate + NADH + H+ (R01248, EC 1.5.1.2). Catalysed by pyrroline-5-carboxylate reductase: MRET_3091. Alternatively: Reaction R01251 (MRET_3091), as in step 4 of module M00015.
4. L-Proline => (S)-1-Pyrroline-5-carboxylate. Reaction R01253. No gene is listed for this step.

Further reactions
S-Adenosyl-L-methionine => S-Adenosylmethioninamine. S-Adenosyl-L-methionine + H+ <=> S-Adenosylmethioninamine + CO2 (R00178, EC 4.1.1.50). Catalysed by S-adenosylmethionine decarboxylase: MRET_2359.
S-Adenosylmethioninamine + Putrescine => Spermidine. S-Adenosylmethioninamine + Putrescine <=> 5'-Methylthioadenosine + Spermidine (R01920, EC 2.5.1.16). Catalysed by spermidine synthase / saccharopine dehydrogenase (NADP+, L-glutamate-forming): MRET_3829.
N4-Acetylaminobutanal => 4-Acetamidobutanoate. N4-Acetylaminobutanal + NAD+ + H2O <=> 4-Acetamidobutanoate + NADH + H+ (R05050, EC 1.2.1.3). Catalysed by aldehyde dehydrogenase (NAD+): MRET_3625.
L-Glutamate 5-semialdehyde => L-Glutamate. L-Glutamate 5-semialdehyde + NADP+ + H2O <=> L-Glutamate + NADPH + H+ (R13148, EC 1.2.1.88). Catalysed by 1-pyrroline-5-carboxylate dehydrogenase: MRET_4089.
4-Aminobutyraldehyde => 4-Aminobutanoate. 4-Aminobutyraldehyde + NADP+ + H2O <=> 4-Aminobutanoate + NADPH + H+ (R01986, EC 1.2.1.3). Catalysed by aldehyde dehydrogenase (NAD+): MRET_3625.
4-Aminobutyraldehyde => 4-Aminobutanoate. 4-Aminobutyraldehyde + NAD+ + H2O <=> 4-Aminobutanoate + NADH + H+ (R02549, EC 1.2.1.3). Catalysed by aldehyde dehydrogenase (NAD+): MRET_3625.
L-Glutamate 5-semialdehyde => L-Glutamate. L-Glutamate 5-semialdehyde + NAD+ + H2O <=> L-Glutamate + NADH + H+ (R00245, EC 1.2.1.88). Catalysed by 1-pyrroline-5-carboxylate dehydrogenase: MRET_4089.
(S)-1-Pyrroline-5-carboxylate => L-Glutamate. (S)-1-Pyrroline-5-carboxylate + NAD+ + 2 H2O <=> L-Glutamate + NADH + H+ (R00707, EC 1.2.1.88). Catalysed by 1-pyrroline-5-carboxylate dehydrogenase: MRET_4089.
L-1-Pyrroline-3-hydroxy-5-carboxylate => Hydroxyproline. Hydroxyproline + NAD+ <=> L-1-Pyrroline-3-hydroxy-5-carboxylate + NADH + H+ (R03291, EC 1.5.1.2). Catalysed by pyrroline-5-carboxylate reductase: MRET_3091.
L-1-Pyrroline-3-hydroxy-5-carboxylate => Hydroxyproline. Hydroxyproline + NADP+ <=> L-1-Pyrroline-3-hydroxy-5-carboxylate + NADPH + H+ (R03293, EC 1.5.1.2). Catalysed by pyrroline-5-carboxylate reductase: MRET_3091.
L-4-Hydroxyglutamate semialdehyde => L-erythro-4-Hydroxyglutamate. L-erythro-4-Hydroxyglutamate + NADH + H+ <=> L-4-Hydroxyglutamate semialdehyde + NAD+ + H2O (R05051, EC 1.2.1.88). Catalysed by 1-pyrroline-5-carboxylate dehydrogenase: MRET_4089.
L-erythro-4-Hydroxyglutamate => (4R)-4-Hydroxy-2-oxoglutarate. L-erythro-4-Hydroxyglutamate + 2-Oxoglutarate <=> (4R)-4-Hydroxy-2-oxoglutarate + L-Glutamate (R05052, EC 2.6.1.1). Catalysed by aspartate aminotransferase, cytoplasmic: MRET_0908; aspartate aminotransferase, mitochondrial: MRET_2638.
L-1-Pyrroline-3-hydroxy-5-carboxylate => L-erythro-4-Hydroxyglutamate. L-1-Pyrroline-3-hydroxy-5-carboxylate + NAD+ + 2 H2O <=> L-erythro-4-Hydroxyglutamate + NADH + H+ (R04444, EC 1.2.1.88). Catalysed by 1-pyrroline-5-carboxylate dehydrogenase: MRET_4089.
L-1-Pyrroline-3-hydroxy-5-carboxylate => L-erythro-4-Hydroxyglutamate. L-1-Pyrroline-3-hydroxy-5-carboxylate + NADP+ + 2 H2O <=> L-erythro-4-Hydroxyglutamate + NADPH + H+ (R04445, EC 1.2.1.88). Catalysed by 1-pyrroline-5-carboxylate dehydrogenase: MRET_4089.
D-Proline => 1-Pyrroline-2-carboxylate. D-Proline + Oxygen <=> 1-Pyrroline-2-carboxylate + Hydrogen peroxide (R02894, EC 1.4.3.3). Catalysed by D-amino-acid oxidase: MRET_0856.
Peptide => L-Proline. Peptide + H2O <=> L-Proline + Peptide (R00135, EC 3.4.11.5). Catalysed by proline iminopeptidase: MRET_3411; cytosol aminopeptidase: MRET_4046.

Modules complete in this genome
Polyamine biosynthesis, arginine => ornithine => putrescine (M00134)
Proline biosynthesis, glutamate => proline (M00015)
